TRNA-queuosine biosynthesis in Pseudomonas laurentiana

Class: tRNA modification. Proteins placed by automatic annotation (unreviewed entries).

Member: tRNA-guanosine(34) preQ1 transglycosylase (EC 2.4.2.29). Genes: tgt (G3O07_09235, A0A6I5RQC0)
  7-aminomethyl-7-carbaguanine + guanosine(34) in tRNA = 7-aminomethyl-7-carbaguanosine(34) in tRNA + guanine [RHEA:24104]
Member: S-adenosylmethionine:tRNA ribosyltransferase-isomerase (EC 2.4.99.17). Genes: queA (G3O07_09230, A0A6I5RQY5)
  7-aminomethyl-7-carbaguanosine(34) in tRNA + S-adenosyl-L-methionine = epoxyqueuosine(34) in tRNA + adenine + L-methionine + 2 H(+) [RHEA:32155]
